NAD(+) biosynthesis in Aspergillus ibericus CBS 121593

Class: Cofactor biosynthesis. Proteins placed by automatic annotation (unreviewed entries).

Sub-pathway: NAD(+) from nicotinamide D-ribonucleotide
Step 1 of 1: nicotinamide-nucleotide adenylyltransferase (EC 2.7.7.1). Genes: BO80DRAFT_82303 (A0A395HED6)
  beta-nicotinamide D-ribonucleotide + ATP + H(+) = diphosphate + NAD(+) [RHEA:21360]

Sub-pathway: nicotinate D-ribonucleotide from nicotinate
Step 1 of 1: nicotinate phosphoribosyltransferase (EC 6.3.4.21). Genes: BO80DRAFT_232979 (A0A395H9S7)
  5-phospho-alpha-D-ribose 1-diphosphate + nicotinate + ATP + H2O = nicotinate beta-D-ribonucleotide + ADP + phosphate + diphosphate [RHEA:36163]

Sub-pathway: quinolinate from L-kynurenine
Step 1 of 3: kynurenine 3-monooxygenase (EC 1.14.13.9). Genes: BNA4 (BO80DRAFT_427917, A0A395GR55)
  L-kynurenine + NADPH + O2 + H(+) = 3-hydroxy-L-kynurenine + NADP(+) + H2O [RHEA:20545]
Step 2 of 3: kynureninase (EC 3.7.1.3). Genes: BNA5 (BO80DRAFT_422467, A0A395H998)
  L-kynurenine + H2O = anthranilate + L-alanine + H(+) [RHEA:16813]
  3-hydroxy-L-kynurenine + H2O = 3-hydroxyanthranilate + L-alanine + H(+) [RHEA:25143]
Step 2 of 3: kynureninase (EC 3.7.1.3). Genes: BNA5 (BO80DRAFT_384324, A0A395GWC2)
  3-hydroxy-L-kynurenine + H2O = 3-hydroxyanthranilate + L-alanine + H(+) [RHEA:25143]
  L-kynurenine + H2O = anthranilate + L-alanine + H(+) [RHEA:16813]

Sub-pathway: nicotinate D-ribonucleotide from quinolinate
Step 1 of 1: nicotinate-nucleotide diphosphorylase (carboxylating) (EC 2.4.2.19). Genes: BO80DRAFT_9168 (A0A395HFB6)
  nicotinate beta-D-ribonucleotide + CO2 + diphosphate = quinolinate + 5-phospho-alpha-D-ribose 1-diphosphate + 2 H(+) [RHEA:12733]

Sub-pathway: deamido-NAD(+) from nicotinate D-ribonucleotide
Step 1 of 1: nicotinate-nucleotide adenylyltransferase (EC 2.7.7.18); nicotinamide-nucleotide adenylyltransferase (EC 2.7.7.1). Genes: BO80DRAFT_367213 (A0A395GKV9)
  nicotinate beta-D-ribonucleotide + ATP + H(+) = deamido-NAD(+) + diphosphate [RHEA:22860]
  beta-nicotinamide D-ribonucleotide + ATP + H(+) = diphosphate + NAD(+) [RHEA:21360]

Sub-pathway: NAD(+) from deamido-NAD(+) (L-Gln route)
Step 1 of 1: NAD(+) synthase (glutamine-hydrolyzing) (EC 6.3.5.1). Genes: BO80DRAFT_473102 (A0A395H210)
  deamido-NAD(+) + L-glutamine + ATP + H2O = L-glutamate + AMP + diphosphate + NAD(+) + H(+) [RHEA:24384]
